MapMan bin: Protein homeostasis > proteolysis > serine-type peptidase activities > S8-class protease (subtilisin) families > protease (SBT4)
Species: Malus domestica
Database: MapMan bin assignment (PLAZA 5.0)
Identifier: 19.4.2.1.4
Parent bin: Protein homeostasis > proteolysis > serine-type peptidase activities > S8-class protease (subtilisin) families

Genes assigned to this bin (13):
MD02G1196900, MD02G1289100, MD02G1289400, MD02G1289500, MD07G1037500, MD07G1037600, MD07G1206200, MD07G1206400, MD07G1206700, MD07G1207000, MD11G1092000, MD11G1133600, MD12G1022500
